Phospholipid metabolism in Gimesia panareensis

Class: Lipid metabolism. Proteins placed by automatic annotation (unreviewed entries).

Member: acyl phosphate:glycerol-3-phosphate acyltransferase (EC 2.3.1.275). Genes: plsY (Enr10x_08670, A0A517Q1R3)
  an acyl phosphate + sn-glycerol 3-phosphate = a 1-acyl-sn-glycero-3-phosphate + phosphate [RHEA:34075]
Member: phosphate acyltransferase (EC 2.3.1.274). Genes: plsX (Enr10x_12580, A0A518FNN8)
  a fatty acyl-[ACP] + phosphate = an acyl phosphate + holo-[ACP] [RHEA:42292]
